threonine degradation II

Organism: Yersinia pestis CO92
Source: YPES214092Cyc 21.5 (computationally predicted pathway/genome database)

Identifier: THREONINE-DEG2-PWY
Synonyms: threonine dehydrogenase pathway; TDG pathway
Pathway class: L-threonine Degradation
Evidence: computational

Reaction steps:
1. L-threonine + NAD+ => 2-amino-3-oxobutanoate + NADH + 2 H+ (EC 1.1.1.103; THREODEHYD-RXN)
   enzyme: L-threonine 3-dehydrogenase, encoded by tdh (YPO0060)
2. H+ + 2-amino-3-oxobutanoate + coenzyme A => glycine + acetyl-CoA (EC 2.3.1.29; AKBLIG-RXN)
   enzyme: 2-amino-3-ketobutyrate CoA ligase, encoded by kbl (YPO0059)

Genes (2): tdh, YPO_RS01335
